Phosphatidylglycerol biosynthesis in Hylemonella gracilis ATCC 19624

Class: Phospholipid metabolism. Proteins placed by automatic annotation (unreviewed entries).

Sub-pathway: phosphatidylglycerol from CDP-diacylglycerol
Step 2 of 2: phosphatidylglycerophosphatase (EC 3.1.3.27). Genes: HGR_16375 (F3KXT0)
  a 1,2-diacyl-sn-glycero-3-phospho-(1'-sn-glycero-3'-phosphate) + H2O = a 1,2-diacyl-sn-glycero-3-phospho-(1'-sn-glycerol) + phosphate [RHEA:33751]
